# Lipid metabolism > glycerolipid metabolism > glycerolipid degradation > glycerol metabolism > FAD-dependent glycerol-3-phosphate dehydrogenase

Organism: Cucumis sativus
Source: MapMan bin assignment (MapMan store resource 536)

Genes assigned to this bin (1):
- csav3_6g036660

Identifier: 5.2.10.3.4
Parent bin: Lipid metabolism > glycerolipid metabolism > glycerolipid degradation > glycerol metabolism
